CTP biosynthesis via salvage pathway in Deinococcus cellulosilyticus NBRC 106333 = KACC 11606

Class: Pyrimidine metabolism. Proteins placed by automatic annotation (unreviewed entries).

Sub-pathway: CTP from cytidine
Step 1 of 3: uridine/cytidine kinase (EC 2.7.1.48). Genes: udk (DC3_13720, A0A511MZW3)
  uridine + ATP = UMP + ADP + H(+) [RHEA:16825]
  cytidine + ATP = CMP + ADP + H(+) [RHEA:24674]
